A KEGG organism pathway
Organism: Myotis brandtii (Brandt's bat) (Eukaryotes > Animals > Mammals > Chiroptera)
Genes are placed on KEGG's reference pathway by orthology. The organism may not use every step.

[Reactions]
- Phenylpyruvate <=> L-Phenylalanine. L-Phenylalanine + 2-Oxoglutarate <=> Phenylpyruvate + L-Glutamate (R00694, EC 2.6.1.1, 2.6.1.5). Catalysed by tyrosine aminotransferase: TAT (102255659); aspartate aminotransferase, cytoplasmic: GOT1 (102238759), GOT1L1 (102249560); aspartate aminotransferase, mitochondrial: GOT2 (102260128).
- 3-(4-Hydroxyphenyl)pyruvate <=> L-Tyrosine. L-Tyrosine + 2-Oxoglutarate <=> 3-(4-Hydroxyphenyl)pyruvate + L-Glutamate (R00734, EC 2.6.1.1, 2.6.1.5). Catalysed by tyrosine aminotransferase: TAT; aspartate aminotransferase, cytoplasmic: GOT1, GOT1L1; aspartate aminotransferase, mitochondrial: GOT2.
- L-Phenylalanine => Phenylpyruvate. L-Phenylalanine + H2O + Oxygen <=> Phenylpyruvate + Ammonia + Hydrogen peroxide (R00689, EC 1.4.3.2). Catalysed by L-amino-acid oxidase: 102244387, 102250318.
- L-Phenylalanine => L-Tyrosine. Tetrahydrobiopterin + L-Phenylalanine + Oxygen <=> Dihydrobiopterin + L-Tyrosine + H2O (R01795, EC 1.14.16.1). Catalysed by phenylalanine-4-hydroxylase: PAH (102251276).
- L-Tyrosine => 3-(4-Hydroxyphenyl)pyruvate. L-Tyrosine + H2O + Oxygen <=> 3-(4-Hydroxyphenyl)pyruvate + Ammonia + Hydrogen peroxide (R00729, EC 1.4.3.2). Catalysed by L-amino-acid oxidase: 102244387, 102250318.

This pathway is Phenylalanine, tyrosine and tryptophan biosynthesis - Myotis brandtii (Brandt's bat).
KEGG pathway myb00400
Class: Metabolism > Amino acid metabolism
